A KEGG organism pathway
Organism: Mycolicibacterium smegmatis MC2 155 (Prokaryotes > Bacteria > Actinomycetota > Mycolicibacterium)
The steps and any description are KEGG's general ones. This genome's genes are matched to them by orthology.

[Reaction sequence 1]
(1) D-Glyceraldehyde 3-phosphate + Pyruvate <=> 1-Deoxy-D-xylulose 5-phosphate. Pyruvate + D-Glyceraldehyde 3-phosphate <=> 1-Deoxy-D-xylulose 5-phosphate + CO2 (R05636, EC 2.2.1.7). Catalysed by 1-deoxy-D-xylulose-5-phosphate synthase: dxs (MSMEI_2707).
(2) 1-Deoxy-D-xylulose 5-phosphate => 2-C-Methyl-D-erythritol 4-phosphate. 2-C-Methyl-D-erythritol 4-phosphate + NADP+ <=> 1-Deoxy-D-xylulose 5-phosphate + NADPH + H+ (R05688, EC 1.1.1.267). Catalysed by 1-deoxy-D-xylulose-5-phosphate reductoisomerase: dxr (MSMEI_2516).
(3) 2-C-Methyl-D-erythritol 4-phosphate => 4-(Cytidine 5'-diphospho)-2-C-methyl-D-erythritol. 2-C-Methyl-D-erythritol 4-phosphate + CTP <=> 4-(Cytidine 5'-diphospho)-2-C-methyl-D-erythritol + Diphosphate (R05633, EC 2.7.7.60). Catalysed by 2-C-methyl-D-erythritol 4-phosphate cytidylyltransferase: ispD (MSMEI_5916).
(4) 4-(Cytidine 5'-diphospho)-2-C-methyl-D-erythritol => 2-Phospho-4-(cytidine 5'-diphospho)-2-C-methyl-D-erythritol. 4-(Cytidine 5'-diphospho)-2-C-methyl-D-erythritol + ATP <=> 2-Phospho-4-(cytidine 5'-diphospho)-2-C-methyl-D-erythritol + ADP (R05634, EC 2.7.1.148). Catalysed by 4-diphosphocytidyl-2-C-methyl-D-erythritol kinase: ispE (MSMEI_5286).
(5) 2-Phospho-4-(cytidine 5'-diphospho)-2-C-methyl-D-erythritol => 2-C-Methyl-D-erythritol 2,4-cyclodiphosphate. 2-Phospho-4-(cytidine 5'-diphospho)-2-C-methyl-D-erythritol <=> 2-C-Methyl-D-erythritol 2,4-cyclodiphosphate + CMP (R05637, EC 4.6.1.12). Catalysed by 2-C-methyl-D-erythritol 2,4-cyclodiphosphate synthase: ispF (MSMEI_5915).
(6) 2-C-Methyl-D-erythritol 2,4-cyclodiphosphate => 1-Hydroxy-2-methyl-2-butenyl 4-diphosphate. 2-C-Methyl-D-erythritol 2,4-cyclodiphosphate + 2 Reduced ferredoxin <=> 1-Hydroxy-2-methyl-2-butenyl 4-diphosphate + H2O + 2 Oxidized ferredoxin (R08689, EC 1.17.7.1). Catalysed by (E)-4-hydroxy-3-methylbut-2-enyl-diphosphate synthase: ispG (MSMEI_2518). Alternatively: 1-Hydroxy-2-methyl-2-butenyl 4-diphosphate + H2O + Oxidized flavodoxin <=> 2-C-Methyl-D-erythritol 2,4-cyclodiphosphate + Reduced flavodoxin (R10859, EC 1.17.7.3). Catalysed by (E)-4-hydroxy-3-methylbut-2-enyl-diphosphate synthase: ispG.
(7) 1-Hydroxy-2-methyl-2-butenyl 4-diphosphate => Isopentenyl diphosphate. 1-Hydroxy-2-methyl-2-butenyl 4-diphosphate + 2 Reduced ferredoxin + 2 H+ <=> Isopentenyl diphosphate + 2 Oxidized ferredoxin + H2O (R05884, EC 1.17.7.4). Catalysed by 4-hydroxy-3-methylbut-2-en-1-yl diphosphate reductase: ispH1 (MSMEI_5087).
(8) Isopentenyl diphosphate <=> Dimethylallyl diphosphate (R01123, EC 5.3.3.2). Catalysed by isopentenyl-diphosphate Delta-isomerase: MSMEI_1025, MSMEI_2277.

[Reaction sequence 2]
(1) Dimethylallyl diphosphate + Isopentenyl diphosphate => Geranyl diphosphate. Dimethylallyl diphosphate + Isopentenyl diphosphate <=> Diphosphate + Geranyl diphosphate (R01658, EC 2.5.1.1). Catalysed by geranylgeranyl diphosphate synthase, type I: idsA2 (MSMEI_4140).
(2) Geranyl diphosphate + Isopentenyl diphosphate => trans,trans-Farnesyl diphosphate. Geranyl diphosphate + Isopentenyl diphosphate <=> Diphosphate + trans,trans-Farnesyl diphosphate (R02003, EC 2.5.1.10). Catalysed by geranylgeranyl diphosphate synthase, type I: idsA2.
(3) trans,trans-Farnesyl diphosphate + Isopentenyl diphosphate => Geranylgeranyl diphosphate. trans,trans-Farnesyl diphosphate + Isopentenyl diphosphate <=> Diphosphate + Geranylgeranyl diphosphate (R02061, EC 2.5.1.29). Catalysed by geranylgeranyl diphosphate synthase, type I: idsA2.

[Further reactions]
- Acetyl-CoA <=> Acetoacetyl-CoA. 2 Acetyl-CoA <=> CoA + Acetoacetyl-CoA (R00238, EC 2.3.1.9). Catalysed by acetyl-CoA C-acetyltransferase: fadA2 (MSMEI_0366), MSMEI_1856, MSMEI_2155, MSMEI_2171, MSMEI_2182, MSMEI_3524, MSMEI_4793, fadA3 (MSMEI_5134), MSMEI_5369, MSMEI_5458, MSMEI_5569, ltp3 (MSMEI_5763).
- Geranyl diphosphate + Isopentenyl diphosphate => 2-cis,6-trans-Farnesyl diphosphate. Geranyl diphosphate + Isopentenyl diphosphate <=> 2-cis,6-trans-Farnesyl diphosphate + Diphosphate (R08528, EC 2.5.1.68). Catalysed by short-chain Z-isoprenyl diphosphate synthase: MSMEI_5118.
- 2-cis,6-trans-Farnesyl diphosphate => trans,octacis-Decaprenyl diphosphate. 2-cis,6-trans-Farnesyl diphosphate + 7 Isopentenyl diphosphate <=> trans,octacis-Decaprenyl diphosphate + 7 Diphosphate (R09244, EC 2.5.1.86). Catalysed by trans,polycis-decaprenyl diphosphate synthase: uppS (MSMEI_4379).
- 1-Hydroxy-2-methyl-2-butenyl 4-diphosphate => Dimethylallyl diphosphate. Dimethylallyl diphosphate + 2 Oxidized ferredoxin + H2O <=> 1-Hydroxy-2-methyl-2-butenyl 4-diphosphate + 2 Reduced ferredoxin + 2 H+ (R08210, EC 1.17.7.4). Catalysed by 4-hydroxy-3-methylbut-2-en-1-yl diphosphate reductase: ispH1.

This pathway is Terpenoid backbone biosynthesis - Mycolicibacterium smegmatis MC2 155.
KEGG pathway msg00900
Class: Metabolism > Metabolism of terpenoids and polyketides

[Modules complete in this genome]
- C10-C20 isoprenoid biosynthesis, bacteria (M00364)
- C10-C20 isoprenoid biosynthesis, archaea (M00365)
- C5 isoprenoid biosynthesis, non-mevalonate pathway (M00096)
